Regulon: GSVIVG01011819001 targets
Species: Vitis vinifera
Database: PlantRegMap
Method: promoter scan with the factor's binding motif, no further support

Genes with the motif in their promoter (271):
GSVIVG01031494001 GSVIVG01036049001 GSVIVG01026822001 GSVIVG01025727001 GSVIVG01019262001 GSVIVG01017495001 GSVIVG01034353001 GSVIVG01001091001 GSVIVG01037903001 GSVIVG01012207001 GSVIVG01032790001 GSVIVG01011981001 GSVIVG01026561001 GSVIVG01011963001 GSVIVG01026444001 GSVIVG01011934001 GSVIVG01032425001 GSVIVG01028060001 GSVIVG01003836001 GSVIVG01017903001 GSVIVG01023796001 GSVIVG01003527001 GSVIVG01021658001 GSVIVG01014774001 GSVIVG01025212001
GSVIVG01001054001 GSVIVG01028021001 GSVIVG01021406001 GSVIVG01026520001 GSVIVG01013079001 GSVIVG01028020001 GSVIVG01028449001 GSVIVG01023602001 GSVIVG01026624001 GSVIVG01024388001 GSVIVG01037664001 GSVIVG01011964001 GSVIVG01036758001 GSVIVG01009996001 GSVIVG01016999001 GSVIVG01032597001 GSVIVG01019371001 GSVIVG01030125001 GSVIVG01025065001 GSVIVG01016991001 GSVIVG01025607001 GSVIVG01018882001 GSVIVG01015553001 GSVIVG01015141001 GSVIVG01024479001
GSVIVG01016347001 GSVIVG01000121001 GSVIVG01018248001 GSVIVG01026824001 GSVIVG01008352001 GSVIVG01017206001 GSVIVG01013668001 GSVIVG01038636001 GSVIVG01004803001 GSVIVG01000153001 GSVIVG01016494001 GSVIVG01031419001 GSVIVG01022480001 GSVIVG01009585001 GSVIVG01009043001 GSVIVG01002014001 GSVIVG01021136001 GSVIVG01014381001 GSVIVG01017005001 GSVIVG01032540001 GSVIVG01004125001 GSVIVG01001543001 GSVIVG01014581001 GSVIVG01011459001 GSVIVG01031202001
GSVIVG01025104001 GSVIVG01015768001 GSVIVG01008359001 GSVIVG01030007001 GSVIVG01013156001 GSVIVG01028598001 GSVIVG01036285001 GSVIVG01003347001 GSVIVG01021765001 GSVIVG01016185001 GSVIVG01027686001 GSVIVG01028853001 GSVIVG01030304001 GSVIVG01008105001 GSVIVG01038648001 GSVIVG01029819001 GSVIVG01034834001 GSVIVG01030057001 GSVIVG01013142001 GSVIVG01030194001 GSVIVG01015110001 GSVIVG01018000001 GSVIVG01032750001 GSVIVG01004820001 GSVIVG01017887001
GSVIVG01032639001 GSVIVG01014120001 GSVIVG01011958001 GSVIVG01009421001 GSVIVG01036893001 GSVIVG01002746001 GSVIVG01011911001 GSVIVG01004806001 GSVIVG01024058001 GSVIVG01021128001 GSVIVG01019016001 GSVIVG01024967001 GSVIVG01009320001 GSVIVG01026562001 GSVIVG01004110001 GSVIVG01022145001 GSVIVG01009935001 GSVIVG01035502001 GSVIVG01024625001 GSVIVG01025843001 GSVIVG01016740001 GSVIVG01024788001 GSVIVG01025743001 GSVIVG01018020001 GSVIVG01003631001
GSVIVG01024352001 GSVIVG01010240001 GSVIVG01017334001 GSVIVG01014175001 GSVIVG01036002001 GSVIVG01030182001 GSVIVG01034666001 GSVIVG01005210001 GSVIVG01021528001 GSVIVG01033929001 GSVIVG01018844001 GSVIVG01030550001 GSVIVG01007583001 GSVIVG01018930001 GSVIVG01019884001 GSVIVG01000448001 GSVIVG01019473001 GSVIVG01038567001 GSVIVG01001057001 GSVIVG01032521001 GSVIVG01008613001 GSVIVG01031360001 GSVIVG01020548001 GSVIVG01016221001 GSVIVG01009363001
GSVIVG01018294001 GSVIVG01035242001 GSVIVG01037892001 GSVIVG01020171001 GSVIVG01011423001 GSVIVG01031958001 GSVIVG01018969001 GSVIVG01031492001 GSVIVG01013230001 GSVIVG01021555001 GSVIVG01035201001 GSVIVG01009343001 GSVIVG01025430001 GSVIVG01003881001 GSVIVG01021211001 GSVIVG01004648001 GSVIVG01027568001 GSVIVG01023887001 GSVIVG01037882001 GSVIVG01003622001 GSVIVG01034555001 GSVIVG01000114001 GSVIVG01028479001 GSVIVG01009518001 GSVIVG01023133001
GSVIVG01012170001 GSVIVG01024288001 GSVIVG01007874001 GSVIVG01034344001 GSVIVG01021657001 GSVIVG01038333001 GSVIVG01003547001 GSVIVG01033568001 GSVIVG01016393001 GSVIVG01009686001 GSVIVG01027494001 GSVIVG01034995001 GSVIVG01001466001 GSVIVG01034092001 GSVIVG01020652001 GSVIVG01020920001 GSVIVG01013744001 GSVIVG01020229001 GSVIVG01027716001 GSVIVG01033300001 GSVIVG01025783001 GSVIVG01003538001 GSVIVG01007875001 GSVIVG01003658001 GSVIVG01016723001
GSVIVG01036116001 GSVIVG01024026001 GSVIVG01028361001 GSVIVG01010374001 GSVIVG01024173001 GSVIVG01034098001 GSVIVG01024643001 GSVIVG01036279001 GSVIVG01025565001 GSVIVG01014165001 GSVIVG01011767001 GSVIVG01015630001 GSVIVG01026408001 GSVIVG01036686001 GSVIVG01018045001 GSVIVG01002897001 GSVIVG01006329001 GSVIVG01038629001 GSVIVG01012116001 GSVIVG01018698001 GSVIVG01028205001 GSVIVG01017745001 GSVIVG01001935001 GSVIVG01018372001 GSVIVG01035521001
GSVIVG01011766001 GSVIVG01016787001 GSVIVG01022313001 GSVIVG01017679001 GSVIVG01000126001 GSVIVG01018793001 GSVIVG01032519001 GSVIVG01008631001 GSVIVG01024642001 GSVIVG01000026001 GSVIVG01013366001 GSVIVG01034358001 GSVIVG01031216001 GSVIVG01030119001 GSVIVG01001372001 GSVIVG01027564001 GSVIVG01011424001 GSVIVG01017751001 GSVIVG01007676001 GSVIVG01017678001 GSVIVG01008930001 GSVIVG01008685001 GSVIVG01026131001 GSVIVG01002735001 GSVIVG01036354001
GSVIVG01012249001 GSVIVG01013870001 GSVIVG01009575001 GSVIVG01031707001 GSVIVG01014016001 GSVIVG01000723001 GSVIVG01020788001 GSVIVG01004966001 GSVIVG01031374001 GSVIVG01011704001 GSVIVG01017189001 GSVIVG01022088001 GSVIVG01016726001 GSVIVG01032307001 GSVIVG01015023001 GSVIVG01030869001 GSVIVG01024786001 GSVIVG01001975001 GSVIVG01022644001 GSVIVG01031847001 GSVIVG01026240001
